A KEGG organism pathway
Organism: Hymenobacter taeanensis (Prokaryotes > Bacteria > Bacteroidota > Hymenobacter)
The steps and any description are KEGG's general ones. This genome's genes are matched to them by orthology.

## Reaction sequence 1
1) Phosphatidate => CDP-diacylglycerol. CTP + Phosphatidate <=> Diphosphate + CDP-diacylglycerol (R01799, EC 2.7.7.41). Catalysed by phosphatidate cytidylyltransferase: HMJ29_08125.
2) CDP-diacylglycerol => Phosphatidylserine. CDP-diacylglycerol + L-Serine <=> CMP + Phosphatidylserine (R01800, EC 2.7.8.8). Catalysed by CDP-diacylglycerol---serine O-phosphatidyltransferase: pssA (HMJ29_09920).
3) Phosphatidylserine => Phosphatidylethanolamine. Phosphatidylserine <=> Phosphatidylethanolamine + CO2 (R02055, EC 4.1.1.65). Catalysed by phosphatidylserine decarboxylase: HMJ29_08135.

## Further reactions
- sn-Glycero-3-phosphocholine => sn-Glycerol 3-phosphate + Choline. sn-Glycero-3-phosphocholine + H2O <=> Choline + sn-Glycerol 3-phosphate (R01030, EC 3.1.4.46). Catalysed by glycerophosphoryl diester phosphodiesterase: HMJ29_07610, HMJ29_17630.
- sn-Glycerol 3-phosphate <=> Glycerone phosphate. sn-Glycerol 3-phosphate + NAD+ <=> Glycerone phosphate + NADH + H+ (R00842, EC 1.1.1.94). Catalysed by glycerol-3-phosphate dehydrogenase (NAD(P)+): HMJ29_17765.
- 1-Acyl-sn-glycerol 3-phosphate => Phosphatidate. Phosphatidate + CoA <=> 1-Acyl-sn-glycerol 3-phosphate + Acyl-CoA (R02241, EC 2.3.1.51). Catalysed by 1-acyl-sn-glycerol-3-phosphate acyltransferase: HMJ29_02110.
- sn-Glycerol 3-phosphate <=> Glycerone phosphate. sn-Glycerol 3-phosphate + NADP+ <=> Glycerone phosphate + NADPH + H+ (R00844, EC 1.1.1.94). Catalysed by glycerol-3-phosphate dehydrogenase (NAD(P)+): HMJ29_17765.
- sn-Glycerol 3-phosphate <=> Glycerone phosphate. sn-Glycerol 3-phosphate + FAD <=> Glycerone phosphate + FADH2 (R00848, EC 1.1.5.3). Catalysed by glycerol-3-phosphate dehydrogenase: HMJ29_11810.
- sn-Glycerol 3-phosphate => 1-Acyl-sn-glycerol 3-phosphate. Acyl phosphate + sn-Glycerol 3-phosphate <=> 1-Acyl-sn-glycerol 3-phosphate + Orthophosphate (R12241, EC 2.3.1.275). Catalysed by acyl phosphate:glycerol-3-phosphate acyltransferase: plsY (HMJ29_09715).
- sn-Glycero-3-phosphoethanolamine => Ethanolamine + sn-Glycerol 3-phosphate. sn-Glycero-3-phosphoethanolamine + H2O <=> Ethanolamine + sn-Glycerol 3-phosphate (R01470, EC 3.1.4.46). Catalysed by glycerophosphoryl diester phosphodiesterase: HMJ29_07610, HMJ29_17630.

The pathway described above: Glycerophospholipid metabolism - Hymenobacter taeanensis
KEGG pathway hts00564
Class: Metabolism > Lipid metabolism

## Modules complete in this genome
- Phosphatidylethanolamine (PE) biosynthesis, PA => PS => PE (M00093)
